A KEGG organism pathway
Organism: Methanococcus vannielii (Prokaryotes > Archaea > Methanobacteriota > Methanococcus)
Derived from the reference map by orthology, which does not show that the pathway is active here.

Reaction sequence 1
1) Pimeloyl-[acyl-carrier protein] => 8-Amino-7-oxononanoate. Pimeloyl-[acyl-carrier protein] + L-Alanine <=> 8-Amino-7-oxononanoate + Acyl-carrier protein + CO2 (R10124, EC 2.3.1.47). Catalysed by 8-amino-7-oxononanoate synthase: Mevan_0886.
2) New starting compound: Pimeloyl-CoA => 8-Amino-7-oxononanoate. Pimeloyl-CoA + L-Alanine <=> 8-Amino-7-oxononanoate + CoA + CO2 (R03210, EC 2.3.1.47). Catalysed by 8-amino-7-oxononanoate synthase: Mevan_0886.
3) 8-Amino-7-oxononanoate => 7,8-Diaminononanoate. S-Adenosyl-L-methionine + 8-Amino-7-oxononanoate <=> S-Adenosyl-4-methylthio-2-oxobutanoate + 7,8-Diaminononanoate (R03231, EC 2.6.1.62). Catalysed by adenosylmethionine---8-amino-7-oxononanoate aminotransferase: Mevan_0055.
4) 7,8-Diaminononanoate => Dethiobiotin. ATP + 7,8-Diaminononanoate + CO2 <=> ADP + Orthophosphate + Dethiobiotin (R03182, EC 6.3.3.3). Catalysed by dethiobiotin synthetase: Mevan_0885.
5) Dethiobiotin => Biotin. Dethiobiotin + Sulfur donor + 2 S-Adenosyl-L-methionine + 2 e- + 2 H+ <=> Biotin + 2 L-Methionine + 2 5'-Deoxyadenosine (R01078, EC 2.8.1.6). Catalysed by biotin synthase: Mevan_0552.

Further reactions
* Pimelate => Pimeloyl-CoA. ATP + Pimelate + CoA <=> AMP + Diphosphate + Pimeloyl-CoA (R03209, EC 6.2.1.14). Catalysed by 6-carboxyhexanoate--CoA ligase: Mevan_0887.
* 8-Amino-7-(carboxyamino)nonanoate => Dethiobiotin. 8-Amino-7-(carboxyamino)nonanoate + ATP <=> Dethiobiotin + ADP + Orthophosphate (R12934, EC 6.3.3.3). Catalysed by dethiobiotin synthetase: Mevan_0885.
* Biotin => Biotinyl-5'-AMP. ATP + Biotin <=> Diphosphate + Biotinyl-5'-AMP (R01074, EC 6.3.4.15). Catalysed by BirA family transcriptional regulator, biotin operon repressor / biotin---[acetyl-CoA-carboxylase] ligase: Mevan_1124.
* Biotinyl-5'-AMP => Holo-[carboxylase]. Biotinyl-5'-AMP + Apo-[carboxylase] <=> AMP + Holo-[carboxylase] (R05145, EC 6.3.4.15). Catalysed by BirA family transcriptional regulator, biotin operon repressor / biotin---[acetyl-CoA-carboxylase] ligase: Mevan_1124.

Name of this pathway: Biotin metabolism - Methanococcus vannielii
KEGG pathway mvn00780
Class: Metabolism > Metabolism of cofactors and vitamins

Modules complete in this genome
* Biotin biosynthesis, pimeloyl-ACP/CoA => biotin (M00123)
* Biotin biosynthesis, BioW pathway, pimelate => pimeloyl-CoA => biotin (M00577)
